MapMan bin: Lipid metabolism > fatty acid biosynthesis > acetyl-CoA generation > plastidial pyruvate kinase
Species: Tripterygium wilfordii
Database: MapMan bin assignment (PLAZA 5.0)
Identifier: 5.1.2.1
Parent bin: Lipid metabolism > fatty acid biosynthesis > acetyl-CoA generation

Genes assigned to this bin (6):
- TWI09G1205
- TWI14G0204
- TWI23G0554
- TWI53G1723
- TWI73G1169
- TWI81G1021
